Organism: Streptococcus downei MFe28. Proteins placed by automatic annotation (unreviewed entries).

Sub-pathway: S-methyl-5-thio-alpha-D-ribose 1-phosphate from S-methyl-5'-thioadenosine (hydrolase route)
Step 1 of 2: adenosylhomocysteine nucleosidase (EC 3.2.2.9). Genes: mtnN (NCTC11391_02032, A0A380JFT5)
  5'-deoxyadenosine + H2O = 5-deoxy-D-ribose + adenine [RHEA:29859]

Pathway: L-methionine biosynthesis via salvage pathway (amino-acid biosynthesis) in Streptococcus downei MFe28.
